A KEGG organism pathway
Organism: Anopheles merus (Eukaryotes > Animals > Insects > Diptera)
The steps and any description are KEGG's general ones. This genome's genes are matched to them by orthology.
Only part of this genome's gene assignments is listed here.

## Genes
* 121594157: arsenite/tail-anchored protein-transporting ATPase [K01551; EC 7.3.2.7, 7.3.-.-]
* Srp14 (121596731): signal recognition particle subunit SRP14 [K03104]
* Srp19 (121594939): signal recognition particle subunit SRP19 [K03105]
* Srp54k (121589725): signal recognition particle subunit SRP54 [K03106; EC 3.6.5.4]
* Srp68 (121587886): signal recognition particle subunit SRP68 [K03107]
* Srp72 (121590384): signal recognition particle subunit SRP72 [K03108]
* Srp9 (121593252): signal recognition particle subunit SRP9 [K03109]
* OXA1L (121593060): YidC/Oxa1 family membrane protein insertase [K03217]
* 121599860: protein transport protein SEC61 subunit gamma and related proteins [K07342]
* Hsc70-3 (121590809): endoplasmic reticulum chaperone BiP [K09490; EC 5.6.1.10]
* Sec63 (121594591): translocation protein SEC63 [K09540]
* 121603581: mitochondrial inner membrane protease subunit 1 [K09647; EC 3.4.21.-]
* 121592718: mitochondrial inner membrane protease subunit 2 [K09648; EC 3.4.21.-]
* Sec61alpha (121598091): protein transport protein SEC61 subunit alpha [K10956]
* SrpRbeta (121591448): signal recognition particle receptor subunit beta [K12272]
* Trp1 (121596662): translocation protein SEC62 [K12275]
* Spase12 (121588538): signal peptidase complex subunit 1 [K12946; EC 3.4.-.-]
* Spase25 (121598560): signal peptidase complex subunit 2 [K12947; EC 3.4.-.-]
* Spase22-23 (121599582): signal peptidase complex subunit 3 [K12948; EC 3.4.-.-]
* twr (121589438): signal peptidase I [K13280; EC 3.4.21.89]
* SrpRalpha (121598661): signal recognition particle receptor subunit alpha [K13431]
* 121589796: small glutamine-rich tetratricopeptide repeat-containing protein alpha [K16365]
* 121588310: tail-anchored protein insertion receptor [K22384]
* 121594572: Golgi to ER traffic protein 4 [K23387]
* 121590645: ubiquitin-like protein 4 [K23388]
* 121592047: large proline-rich protein BAG6 [K23390]
* 121587635: SRP-independent targeting protein 2 [K27164]

Name of this pathway: Protein export - Anopheles merus
KEGG pathway amer03060
Class: Genetic Information Processing > Folding, sorting and degradation
